Pathway: Sulfur metabolism - Elizabethkingia sp. 2-6
KEGG pathway elz00920
Organism: Elizabethkingia sp. 2-6 (Prokaryotes > Bacteria > Bacteroidota > Elizabethkingia)
Derived from the reference map by orthology, which does not show that the pathway is active here.
Class: Metabolism > Energy metabolism

Sulfur is an essential element for life and the metabolism of organic sulfur compounds plays an important role in the global sulfur cycle. Sulfur occurs in various oxidation states ranging from +6 in sulfate to -2 in sulfide (H2S). Sulfate reduction can occur in both an energy consuming assimilatory pathway and an energy producing dissimilatory pathway. The assimilatory pathway, which is found in a wide range of organisms, produces reduced sulfur compounds for the biosynthesis of S-containing amino acids and does not lead to direct excretion of sulfide. In the dissimilatory pathway, which is restricted to obligatory anaerobic bacterial and archaeal lineages, sulfate (or sulfur) is the terminal electron acceptor of the respiratory chain producing large quantities of inorganic sulfide. Both pathways start from the activation of sulfate by reaction with ATP to form adenylyl sulfate (APS). In the assimilatory pathway APS is converted to 3'-phosphoadenylyl sulfate (PAPS) and then reduced to sulfite, and sulfite is further reduced to sulfide by the assimilatory sulfite reductase. In the dissimilatory pathway APS is directly reduced to sulfite, and sulfite is further reduced to sulfide by the dissimilatory sulfite reductase. The capacity for oxidation of sulfur is quite widespread among bacteria and archaea, comprising phototrophs and chemolithoautotrophs. The SOX (sulfur-oxidation) system is a well-known sulfur oxidation pathway and is found in both photosynthetic and non-photosynthetic sulfur-oxidizing bacteria. Green sulfur bacteria and purple sulfur bacteria carry out anoxygenic photosynthesis with reduced sulfur compounds such as sulfide and elemental sulfur, as well as thiosulfate (in some species with the SOX system), as the electron donor for photoautotrophic growth. In some chemolithoautotrophic sulfur oxidizers (such as Thiobacillus denitrificans), it has been suggested that dissimilatory sulfur reduction enzymes operate in the reverse direction, forming a sulfur oxidation pathway from sulfite to APS and then to sulfate.

[Cysteine biosynthesis, serine => cysteine (module M00021, complete in this genome)]
1) L-Serine => O-Acetyl-L-serine. L-Serine + Acetyl-CoA <=> O-Acetyl-L-serine + CoA (R00586, EC 2.3.1.30). Catalysed by serine O-acetyltransferase: FCS00_14880.
2) O-Acetyl-L-serine + Hydrogen sulfide => L-Cysteine. O-Acetyl-L-serine + Hydrogen sulfide <=> L-Cysteine + Acetate (R00897, EC 2.5.1.47). Catalysed by cysteine synthase: cysK (FCS00_14885).

[Assimilatory sulfate reduction, sulfate => H2S (module M00176, partly present)]
1) Sulfate <=> Adenylyl sulfate. ATP + Sulfate <=> Diphosphate + Adenylyl sulfate (R00529, EC 2.7.7.4). Catalysed by sulfate adenylyltransferase subunit 1: FCS00_14875; sulfate adenylyltransferase subunit 2: cysD (FCS00_14870).
2) Adenylyl sulfate => 3'-Phosphoadenylyl sulfate. Reaction R00509. No gene is listed for this step.
3) 3'-Phosphoadenylyl sulfate => Sulfite. Thioredoxin + 3'-Phosphoadenylyl sulfate <=> Thioredoxin disulfide + Sulfite + Adenosine 3',5'-bisphosphate (R02021, EC 1.8.4.8). Catalysed by phosphoadenosine phosphosulfate reductase: FCS00_14865.
4) Sulfite <=> Hydrogen sulfide. Hydrogen sulfide + 3 NADP+ + 3 H2O <=> Sulfite + 3 NADPH + 3 H+ (R00858, EC 1.8.1.2). Catalysed by sulfite reductase (NADPH) flavoprotein alpha-component: FCS00_14895, FCS00_12500; sulfite reductase (NADPH) hemoprotein beta-component: FCS00_14900.

[Further reactions]
  3'-Phosphoadenylyl sulfate => Adenylyl sulfate. 3'-Phosphoadenylyl sulfate + H2O <=> Adenylyl sulfate + Orthophosphate (R00508, EC 3.1.3.7). Catalysed by bifunctional oligoribonuclease and PAP phosphatase NrnA: FCS00_09330.
  O-Succinyl-L-homoserine + Hydrogen sulfide => Succinate + L-Homocysteine. O-Succinyl-L-homoserine + Hydrogen sulfide <=> L-Homocysteine + Succinate (R01288, EC 2.5.1.-). Catalysed by O-succinylhomoserine sulfhydrylase: FCS00_12850.
  Thiosulfate => Sulfite. Thiosulfate + Cyanide ion <=> Sulfite + Thiocyanate (R01931, EC 2.8.1.1). Catalysed by thiosulfate/3-mercaptopyruvate sulfurtransferase: FCS00_11930.
  L-Homoserine => O-Succinyl-L-homoserine. Succinyl-CoA + L-Homoserine <=> CoA + O-Succinyl-L-homoserine (R01777, EC 2.3.1.46). Catalysed by homoserine O-acetyltransferase/O-succinyltransferase: FCS00_12840.

[Compounds on the reference map, across all species]
Acetate; Succinate; 3'-Phosphoadenylyl sulfate; Adenosine 3',5'-bisphosphate; Sulfate; L-Serine; Acetaldehyde; Sulfur; Sulfite; L-Cysteine; L-Homocysteine; Adenylyl sulfate; Taurine; L-Homoserine; Hydrogen sulfide; Thiosulfate; Methanethiol; Dimethyl sulfide; O-Acetyl-L-serine; O-Succinyl-L-homoserine; Trithionate; Tetrathionate; 2-(Methylthio)ethanesulfonate; S,S-Dimethyl-beta-propiothetin; 3-(Methylthio)propanoate; Dimethyl sulfone; Dimethyl sulfoxide; Methanesulfonic acid; Alkanesulfonate; S-Sulfanylglutathione; Polysulfide; 3-(Methylthio)propanoyl-CoA; 3-(Methylthio)acryloyl-CoA; Protein-trisulfide

[Modules complete in this genome]
  Cysteine biosynthesis, serine => cysteine (M00021)

[Related pathways]
  Glycine, serine and threonine metabolism; Cysteine and methionine metabolism; Methane metabolism; Other carbon fixation pathways
